AGORA2 Advenella mimigardefordensis DPN7: Cholesterol metabolism
Organism: Advenella mimigardefordensis DPN7
4 reactions and 3 genes.

- Dimethylallyl diphosphate + Isopentenyl diphosphate -> Geranyl diphosphate + Diphosphate in the cytosol. Dimethylallyltranstransferase (EC 2.5.1.1), encoded by unknown gene and MIM_RS07815 and MIM_RS04830 and unknown gene.
- Geranyl diphosphate + Isopentenyl diphosphate -> Farnesyl diphosphate + Diphosphate in the cytosol. Geranyltranstransferase (EC 2.5.1.10), encoded by unknown gene and MIM_RS07815 and MIM_RS04830 and unknown gene.
- Farnesyl diphosphate + Isopentenyl diphosphate -> 2-trans,6-trans,10-trans-geranylgeranyl diphosphate(3-) + Diphosphate in the cytosol. Farnesyltranstransferase (EC 2.5.1.29), encoded by MIM_RS04830.
- Farnesyl diphosphate + Isopentenyl diphosphate -> Diphosphate + trans,trans,cis-Geranylgeranyl diphosphate in the cytosol. Farnesyltranstransferase (Trans, Trans, Cis-Geranylgeranyl Diphosphate-Generating) (EC 2.5.1.-), encoded by MIM_RS10185.